Organism: Anser brachyrhynchus. Proteins placed by automatic annotation (unreviewed entries).

Sub-pathway: 5,6,7,8-tetrahydrofolate from 7,8-dihydrofolate
Step 1 of 1: dihydrofolate reductase (EC 1.5.1.3). Genes: ENSABRG00000008188.1 (A0A8B9BTQ7)
  (6S)-5,6,7,8-tetrahydrofolate + NADP(+) = 7,8-dihydrofolate + NADPH + H(+) [RHEA:15009]

Pathway: tetrahydrofolate biosynthesis (cofactor biosynthesis) in Anser brachyrhynchus.
